# Secondary metabolism > terpenoids > methylerythritol phosphate (MEP) pathway > 1-deoxy-d-xylulose 5-phosphate import > D-xylulose kinase

Organism: Hordeum vulgare
Source: MapMan bin assignment (PLAZA 5.0)

Genes assigned to this bin (2):
- Horvu_MOREX_2H01G173500
- Horvu_MOREX_2H01G524400

Identifier: 9.1.2.1.1
Parent bin: Secondary metabolism > terpenoids > methylerythritol phosphate (MEP) pathway > 1-deoxy-d-xylulose 5-phosphate import
